One subsystem of KBase model GCF_000300075.1, a genome-scale metabolic model of Candidatus Portiera aleyrodidarum BT-B-HRs: 11 reactions and 2 genes.
The model file names no subsystems; reactions are grouped by the subsystem or pathway that their identifiers have in BiGG, VMH, KEGG or MetaCyc, so a group may be only a fragment of its pathway.

1. (R)-Pantoate:NADP+ 2-oxidoreductase, EC 1.1.1.169
   NADP + Pantoate <-> NADPH + H+ + 2-Dehydropantoate  (cytosol)
   Genes: C530_RS01425
   KEGG R02472

2. 2,3-Dihydroxy-3-methylbutanoate:NADP+ oxidoreductase (isomerizing), EC 1.1.1.86
   NADPH + H+ + ALCTT <-> NADP + 2,3-Dihydroxy-isovalerate  (cytosol)
   Genes: C530_RS01425
   KEGG R03051

3. 2,3-Dihydroxy-3-methylbutanoate hydro-lyase, EC 4.2.1.9
   2,3-Dihydroxy-isovalerate -> H2O + 3-Methyl-2-oxobutanoate  (cytosol)
   Genes: C530_RS00220
   KEGG R01209

4. 5,10-Methylenetetrahydrofolate:3-methyl-2-oxobutanoate hydroxymethyltransferase, EC 2.1.2.11
   H2O + 3-Methyl-2-oxobutanoate + 5-10-Methylenetetrahydrofolate -> Tetrahydrofolate + 2-Dehydropantoate  (cytosol)
   KEGG R01226

5. Pantothenate amidohydrolase, EC 3.5.1.22
   beta-Alanine + Pantoate -> H2O + PAN  (cytosol)
   KEGG R02474

6. ATP:pantothenate 4'-phosphotransferase, EC 2.7.1.33
   ATP + PAN -> ADP + H+ + 4-phosphopantothenate  (cytosol)
   KEGG R03018

7. (R)-4'-Phosphopantothenate:L-cysteine ligase, EC 6.3.2.5, 6.3.2.51
   ATP + L-Cysteine + 4-phosphopantothenate -> PPi + AMP + 2 H+ + (R)-4'-Phosphopantothenoyl-L-cysteine  (cytosol)
   KEGG R04230

8. N-[(R)-4'-Phosphopantothenoyl]-L-cysteine carboxy-lyase, EC 4.1.1.36
   H+ + (R)-4'-Phosphopantothenoyl-L-cysteine -> CO2 + Phosphopantetheine  (cytosol)
   KEGG R03269

9. Dephospho-CoA nucleotidohydrolase, EC 3.6.1.9
   AMP + 2 H+ + Phosphopantetheine -> H2O + Dephospho-CoA  (cytosol)
   KEGG R03036

10. ATP:dephospho-CoA 3'-phosphotransferase, EC 2.7.1.24
   ATP + Dephospho-CoA -> ADP + CoA + H+  (cytosol)
   KEGG R00130

11. [Acyl-carrier-protein] 4'-pantetheine-phosphohydrolase, EC 3.1.4.14
   2 H+ + Phosphopantetheine + apo-ACP -> H2O + ACP  (cytosol)
   KEGG R01623

Subsystem: Pantothenate and CoA biosynthesis